Organism: Methylocella silvestris BL2. Proteins placed by automatic annotation (unreviewed entries).

Sub-pathway: GMP from XMP (L-Gln route)
Step 1 of 1: GMP synthase (glutamine-hydrolyzing) (EC 6.3.5.2). Genes: guaA (Msil_0378, B8EQT3)
  XMP + L-glutamine + ATP + H2O = GMP + L-glutamate + AMP + diphosphate + 2 H(+) [RHEA:11680]

Pathway: GMP biosynthesis (purine metabolism) in Methylocella silvestris BL2.
